# Lipoic acid metabolism - Euwallacea fornicatus (polyphagous shot-hole borer)
KEGG pathway efor00785
Organism: Euwallacea fornicatus (polyphagous shot-hole borer) (Eukaryotes > Animals > Insects > Coleoptera)
Genes are placed on KEGG's reference pathway by orthology. The organism may not use every step.
Only part of this genome's gene assignments is listed here.
Class: Metabolism > Metabolism of cofactors and vitamins

Pyruvate oxidation, pyruvate => acetyl-CoA (module M00307, complete in this genome):
Step 1: Pyruvate + Thiamin diphosphate => 2-(alpha-Hydroxyethyl)thiamine diphosphate. Pyruvate + Thiamin diphosphate <=> 2-(alpha-Hydroxyethyl)thiamine diphosphate + CO2 (R00014, EC 1.2.4.1). Catalysed by pyruvate dehydrogenase E1 component subunit alpha: 136346099; pyruvate dehydrogenase E1 component subunit beta: Pdhb (136345690).
Step 2: 2-(alpha-Hydroxyethyl)thiamine diphosphate + Enzyme N6-(lipoyl)lysine <=> [Dihydrolipoyllysine-residue acetyltransferase] S-acetyldihydrolipoyllysine + Thiamin diphosphate (R03270, EC 1.2.4.1). Catalysed by pyruvate dehydrogenase E1 component subunit alpha: 136346099; pyruvate dehydrogenase E1 component subunit beta: Pdhb.
Step 3: [Dihydrolipoyllysine-residue acetyltransferase] S-acetyldihydrolipoyllysine => Acetyl-CoA + Enzyme N6-(dihydrolipoyl)lysine. Acetyl-CoA + Enzyme N6-(dihydrolipoyl)lysine <=> CoA + [Dihydrolipoyllysine-residue acetyltransferase] S-acetyldihydrolipoyllysine (R02569, EC 2.3.1.12). Catalysed by pyruvate dehydrogenase E2 component (dihydrolipoyllysine-residue acetyltransferase): muc (136340226).
Alternative to steps 1-3: Pyruvate => Acetyl-CoA. Pyruvate + CoA + NAD+ <=> Acetyl-CoA + CO2 + NADH + H+ (R00209, EC 1.2.1.104). Catalysed by pyruvate dehydrogenase E1 component subunit alpha: 136346099; pyruvate dehydrogenase E1 component subunit beta: Pdhb; dihydrolipoyl dehydrogenase: 136347260; pyruvate dehydrogenase E2 component (dihydrolipoyllysine-residue acetyltransferase): muc.
Step 4: Enzyme N6-(dihydrolipoyl)lysine <=> Enzyme N6-(lipoyl)lysine. Enzyme N6-(dihydrolipoyl)lysine + NAD+ <=> Enzyme N6-(lipoyl)lysine + NADH + H+ (R07618, EC 1.8.1.4). Catalysed by dihydrolipoyl dehydrogenase: 136347260.

Glycine cleavage system (module M00621, complete in this genome):
Step 1: Glycine + Lipoylprotein <=> [Protein]-S8-aminomethyldihydrolipoyllysine + CO2 (R03425, EC 1.4.4.2). Catalysed by glycine cleavage system P protein (glycine dehydrogenase): 136347737.
Step 2: [Protein]-S8-aminomethyldihydrolipoyllysine + Tetrahydrofolate <=> Dihydrolipoylprotein + 5,10-Methylenetetrahydrofolate + Ammonia (R04125, EC 2.1.2.10). Catalysed by glycine cleavage system T protein (aminomethyltransferase): 136342451.
Step 3: Dihydrolipoylprotein <=> Lipoylprotein. Dihydrolipoylprotein + NAD+ <=> Lipoylprotein + NADH + H+ (R03815, EC 1.8.1.4). Catalysed by dihydrolipoyl dehydrogenase: 136347260.
Step 4: From the substrate of step 2: Glycine + Tetrahydrofolate => Ammonia + 5,10-Methylenetetrahydrofolate. Glycine + Tetrahydrofolate + NAD+ <=> 5,10-Methylenetetrahydrofolate + Ammonia + CO2 + NADH + H+ (R01221, EC 1.4.1.27). Catalysed by glycine cleavage system P protein (glycine dehydrogenase): 136347737; dihydrolipoyl dehydrogenase: 136347260; glycine cleavage system T protein (aminomethyltransferase): 136342451; glycine cleavage system H protein: ppl (136349365).

Lipoic acid biosynthesis, animals and bacteria, octanoyl-ACP => dihydrolipoyl-H => dihydrolipoyl-E2 (module M00883, complete in this genome):
Step 1: Octanoyl-[acp] => [Glycine cleavage system H]-N6-octanoyl-L-lysine. Octanoyl-[acp] + Glycine cleavage system H <=> [Glycine cleavage system H]-N6-octanoyl-L-lysine + Acyl-carrier protein (R12428, EC 2.3.1.181). Catalysed by lipoyl(octanoyl) transferase 2: Lipt2 (136344051).
Step 2: [Glycine cleavage system H]-N6-octanoyl-L-lysine => Dihydrolipoylprotein. [Glycine cleavage system H]-N6-octanoyl-L-lysine + [Fe-S] cluster scaffold protein carrying a [4Fe-4S]2+ cluster + 2 S-Adenosyl-L-methionine + 2 Reduced [2Fe-2S] ferredoxin + 8 H+ <=> Dihydrolipoylprotein + [Fe-S] cluster scaffold protein + 2 Hydrogen sulfide + 4 Fe2+ + 2 L-Methionine + 2 5'-Deoxyadenosine + 2 Oxidized [2Fe-2S] ferredoxin (R12424, EC 2.8.1.8). Catalysed by lipoyl synthase: Las (136340569).
Step 3: Dihydrolipoylprotein => Enzyme N6-(dihydrolipoyl)lysine. Dihydrolipoylprotein + Lipoyl-carrier protein E2 <=> Glycine cleavage system H + Enzyme N6-(dihydrolipoyl)lysine (R12432, EC 2.3.1.204). Catalysed by lipoyltransferase 1: 136348513.

Lipoic acid biosynthesis, plants and bacteria, octanoyl-ACP => dihydrolipoyl-E2/H (module M00881, partly present):
Step 1: Octanoyl-[acp] => [Lipoyl-carrier protein E2]-N6-octanoyl-L-lysine. Octanoyl-[acp] + Lipoyl-carrier protein E2 <=> [Lipoyl-carrier protein E2]-N6-octanoyl-L-lysine + Acyl-carrier protein (R12427, EC 2.3.1.181). Catalysed by lipoyltransferase 1: 136348513.
Step 2: [Lipoyl-carrier protein E2]-N6-octanoyl-L-lysine => Enzyme N6-(dihydrolipoyl)lysine. [Lipoyl-carrier protein E2]-N6-octanoyl-L-lysine + [Fe-S] cluster scaffold protein carrying a [4Fe-4S]2+ cluster + 2 S-Adenosyl-L-methionine + 2 Reduced [2Fe-2S] ferredoxin + 8 H+ <=> Enzyme N6-(dihydrolipoyl)lysine + [Fe-S] cluster scaffold protein + 2 Hydrogen sulfide + 4 Fe2+ + 2 L-Methionine + 2 5'-Deoxyadenosine + 2 Oxidized [2Fe-2S] ferredoxin (R12423, EC 2.8.1.8). Catalysed by lipoyl synthase: Las.
Step 3: From the substrate of step 1: Octanoyl-[acp] => [Glycine cleavage system H]-N6-octanoyl-L-lysine. Reaction R12428 (Lipt2), as in step 1 of module M00883.
Step 4: [Glycine cleavage system H]-N6-octanoyl-L-lysine => Dihydrolipoylprotein. Reaction R12424 (Las), as in step 2 of module M00883.

Further reactions:
Links Enzyme N6-(dihydrolipoyl)lysine + 2-Methylpropanoyl-CoA and [Dihydrolipoyllysine-residue (2-methylpropanoyl)transferase] S-(2-methylpropanoyl)dihydrolipoyllysine. 2-Methylpropanoyl-CoA + Enzyme N6-(dihydrolipoyl)lysine <=> CoA + [Dihydrolipoyllysine-residue (2-methylpropanoyl)transferase] S-(2-methylpropanoyl)dihydrolipoyllysine (R02662, EC 2.3.1.168). Catalysed by 2-oxoisovalerate dehydrogenase E2 component (dihydrolipoyl transacylase): Dbct (136350554).
Links Enzyme N6-(dihydrolipoyl)lysine + (S)-2-Methylbutanoyl-CoA and [Dihydrolipoyllysine-residue (2-methylpropanoyl)transferase] S-(2-methylbutanoyl)dihydrolipoyllysine. (S)-2-Methylbutanoyl-CoA + Enzyme N6-(dihydrolipoyl)lysine <=> CoA + [Dihydrolipoyllysine-residue (2-methylpropanoyl)transferase] S-(2-methylbutanoyl)dihydrolipoyllysine (R03174, EC 2.3.1.168). Catalysed by 2-oxoisovalerate dehydrogenase E2 component (dihydrolipoyl transacylase): Dbct.
Links Enzyme N6-(dihydrolipoyl)lysine + 3-Methylbutanoyl-CoA and [Dihydrolipoyllysine-residue (2-methylpropanoyl)transferase] S-(3-methylbutanoyl)dihydrolipoyllysine. 3-Methylbutanoyl-CoA + Enzyme N6-(dihydrolipoyl)lysine <=> CoA + [Dihydrolipoyllysine-residue (2-methylpropanoyl)transferase] S-(3-methylbutanoyl)dihydrolipoyllysine (R04097, EC 2.3.1.168). Catalysed by 2-oxoisovalerate dehydrogenase E2 component (dihydrolipoyl transacylase): Dbct.
2-Oxoglutarate + Thiamin diphosphate => 3-Carboxy-1-hydroxypropyl-ThPP. 2-Oxoglutarate + Thiamin diphosphate <=> 3-Carboxy-1-hydroxypropyl-ThPP + CO2 (R00621, EC 1.2.4.2). Catalysed by 2-oxoglutarate dehydrogenase E1 component: Nc73EF (136349695).
3-Carboxy-1-hydroxypropyl-ThPP + Enzyme N6-(lipoyl)lysine <=> [Dihydrolipoyllysine-residue succinyltransferase] S-succinyldihydrolipoyllysine + Thiamin diphosphate (R03316, EC 1.2.4.2). Catalysed by 2-oxoglutarate dehydrogenase E1 component: Nc73EF.
Links Thiamin diphosphate + 3-Methyl-2-oxobutanoic acid and 2-Methyl-1-hydroxypropyl-ThPP. 3-Methyl-2-oxobutanoic acid + Thiamin diphosphate <=> 2-Methyl-1-hydroxypropyl-ThPP + CO2 (R07599, EC 1.2.4.4). Catalysed by 2-oxoisovalerate dehydrogenase E1 component subunit alpha: BckdhA (136340120); 2-oxoisovalerate dehydrogenase E1 component subunit beta: BckdhB (136339792).
Links 2-Methyl-1-hydroxypropyl-ThPP + Enzyme N6-(lipoyl)lysine and Thiamin diphosphate + [Dihydrolipoyllysine-residue (2-methylpropanoyl)transferase] S-(2-methylpropanoyl)dihydrolipoyllysine. 2-Methyl-1-hydroxypropyl-ThPP + Enzyme N6-(lipoyl)lysine <=> [Dihydrolipoyllysine-residue (2-methylpropanoyl)transferase] S-(2-methylpropanoyl)dihydrolipoyllysine + Thiamin diphosphate (R07600, EC 1.2.4.4). Catalysed by 2-oxoisovalerate dehydrogenase E1 component subunit alpha: BckdhA; 2-oxoisovalerate dehydrogenase E1 component subunit beta: BckdhB.
Links Thiamin diphosphate + 4-Methyl-2-oxopentanoate and 3-Methyl-1-hydroxybutyl-ThPP. 4-Methyl-2-oxopentanoate + Thiamin diphosphate <=> 3-Methyl-1-hydroxybutyl-ThPP + CO2 (R07601, EC 1.2.4.4). Catalysed by 2-oxoisovalerate dehydrogenase E1 component subunit alpha: BckdhA; 2-oxoisovalerate dehydrogenase E1 component subunit beta: BckdhB.
Links 3-Methyl-1-hydroxybutyl-ThPP + Enzyme N6-(lipoyl)lysine and Thiamin diphosphate + [Dihydrolipoyllysine-residue (2-methylpropanoyl)transferase] S-(3-methylbutanoyl)dihydrolipoyllysine. 3-Methyl-1-hydroxybutyl-ThPP + Enzyme N6-(lipoyl)lysine <=> [Dihydrolipoyllysine-residue (2-methylpropanoyl)transferase] S-(3-methylbutanoyl)dihydrolipoyllysine + Thiamin diphosphate (R07602, EC 1.2.4.4). Catalysed by 2-oxoisovalerate dehydrogenase E1 component subunit alpha: BckdhA; 2-oxoisovalerate dehydrogenase E1 component subunit beta: BckdhB.
Links Thiamin diphosphate + (S)-3-Methyl-2-oxopentanoic acid and 2-Methyl-1-hydroxybutyl-ThPP. (S)-3-Methyl-2-oxopentanoic acid + Thiamin diphosphate <=> 2-Methyl-1-hydroxybutyl-ThPP + CO2 (R07603, EC 1.2.4.4). Catalysed by 2-oxoisovalerate dehydrogenase E1 component subunit alpha: BckdhA; 2-oxoisovalerate dehydrogenase E1 component subunit beta: BckdhB.
Links 2-Methyl-1-hydroxybutyl-ThPP + Enzyme N6-(lipoyl)lysine and Thiamin diphosphate + [Dihydrolipoyllysine-residue (2-methylpropanoyl)transferase] S-(2-methylbutanoyl)dihydrolipoyllysine. 2-Methyl-1-hydroxybutyl-ThPP + Enzyme N6-(lipoyl)lysine <=> [Dihydrolipoyllysine-residue (2-methylpropanoyl)transferase] S-(2-methylbutanoyl)dihydrolipoyllysine + Thiamin diphosphate (R07604, EC 1.2.4.4). Catalysed by 2-oxoisovalerate dehydrogenase E1 component subunit alpha: BckdhA; 2-oxoisovalerate dehydrogenase E1 component subunit beta: BckdhB.
Thiamin diphosphate + 2-Oxoadipate => 4-Carboxy-1-hydroxybutyryl-ThPP. 2-Oxoadipate + Thiamin diphosphate <=> 4-Carboxy-1-hydroxybutyryl-ThPP + CO2 (R13166, EC 1.2.4.-). Catalysed by 2-oxoadipate dehydrogenase E1 component: 136348759.
4-Carboxy-1-hydroxybutyryl-ThPP + Enzyme N6-(lipoyl)lysine <=> [Dihydrolipoyllysine-residue succinyltransferase] S-glutaryldihydrolipoyllysine + Thiamin diphosphate (R13167, EC 1.2.4.-). Catalysed by 2-oxoadipate dehydrogenase E1 component: 136348759.
[Dihydrolipoyllysine-residue succinyltransferase] S-glutaryldihydrolipoyllysine => Enzyme N6-(dihydrolipoyl)lysine + Glutaryl-CoA. Glutaryl-CoA + Enzyme N6-(dihydrolipoyl)lysine <=> CoA + [Dihydrolipoyllysine-residue succinyltransferase] S-glutaryldihydrolipoyllysine (R02571, EC 2.3.1.61). Catalysed by 2-oxoglutarate dehydrogenase E2 component (dihydrolipoamide succinyltransferase): 136345529.
[Dihydrolipoyllysine-residue succinyltransferase] S-succinyldihydrolipoyllysine => Succinyl-CoA + Enzyme N6-(dihydrolipoyl)lysine. Succinyl-CoA + Enzyme N6-(dihydrolipoyl)lysine <=> CoA + [Dihydrolipoyllysine-residue succinyltransferase] S-succinyldihydrolipoyllysine (R02570, EC 2.3.1.61). Catalysed by 2-oxoglutarate dehydrogenase E2 component (dihydrolipoamide succinyltransferase): 136345529.
Lipoyl-AMP => Enzyme N6-(lipoyl)lysine. Lipoyl-AMP + Lipoyl-carrier protein E2 <=> Enzyme N6-(lipoyl)lysine + AMP (R12450). Catalysed by lipoyltransferase 1: 136348513.

Modules complete in this genome:
Glycine cleavage system (M00621)
Pyruvate oxidation, pyruvate => acetyl-CoA (M00307)
Lipoic acid biosynthesis, eukaryotes, octanoyl-ACP => dihydrolipoyl-H (M00882)
Lipoic acid biosynthesis, animals and bacteria, octanoyl-ACP => dihydrolipoyl-H => dihydrolipoyl-E2 (M00883)
